Protein modification > glycosylation > N-linked glycosylation > dolichol-phosphate-linked oligosaccharide precursor assembly
Avicennia marina, MapMan bin assignment (PLAZA 5.0)

Identifier: 18.1.1.4
Parent bin: Protein modification > glycosylation > N-linked glycosylation
Child terms with annotated genes: Protein modification > glycosylation > N-linked glycosylation > dolichol-phosphate-linked oligosaccharide precursor assembly > UDP-N-acetylglucosamine-phosphate transferase (ALG7) (2); Protein modification > glycosylation > N-linked glycosylation > dolichol-phosphate-linked oligosaccharide precursor assembly > alpha-1,3-glucosyltransferase (ALG8) (1); Protein modification > glycosylation > N-linked glycosylation > dolichol-phosphate-linked oligosaccharide precursor assembly > alpha-1,2 glucosyltransferase (ALG10) (1); Protein modification > glycosylation > N-linked glycosylation > dolichol-phosphate-linked oligosaccharide precursor assembly > flippase (RFT1) (1); Protein modification > glycosylation > N-linked glycosylation > dolichol-phosphate-linked oligosaccharide precursor assembly > ALG13-ALG14 UDP-N-acetylglucosamine transferase heterodimer (1); Protein modification > glycosylation > N-linked glycosylation > dolichol-phosphate-linked oligosaccharide precursor assembly > beta-1,4-mannosyl-transferase (ALG1) (1); Protein modification > glycosylation > N-linked glycosylation > dolichol-phosphate-linked oligosaccharide precursor assembly > alpha-1,3/1,6-mannosyltransferase (ALG2) (1); Protein modification > glycosylation > N-linked glycosylation > dolichol-phosphate-linked oligosaccharide precursor assembly > alpha-1,2-mannosyltransferase (ALG11) (1); Protein modification > glycosylation > N-linked glycosylation > dolichol-phosphate-linked oligosaccharide precursor assembly > alpha-1,6 mannosyltransferase (ALG12) (1); Protein modification > glycosylation > N-linked glycosylation > dolichol-phosphate-linked oligosaccharide precursor assembly > alpha-1,3-mannosyltransferase (ALG3) (1); Protein modification > glycosylation > N-linked glycosylation > dolichol-phosphate-linked oligosaccharide precursor assembly > alpha-1,2-mannosyltransferase (ALG9) (1); Protein modification > glycosylation > N-linked glycosylation > dolichol-phosphate-linked oligosaccharide precursor assembly > alpha-1,3-glucosyltransferase (ALG6) (1)

Protein modification > glycosylation > N-linked glycosylation > dolichol-phosphate-linked oligosaccharide precursor assembly > UDP-N-acetylglucosamine-phosphate transferase (ALG7) (2):
- MSTRG.10801
- MSTRG.26143

Protein modification > glycosylation > N-linked glycosylation > dolichol-phosphate-linked oligosaccharide precursor assembly > alpha-1,3-glucosyltransferase (ALG8) (1):
MSTRG.4959

Protein modification > glycosylation > N-linked glycosylation > dolichol-phosphate-linked oligosaccharide precursor assembly > alpha-1,2 glucosyltransferase (ALG10) (1):
- MSTRG.19085

Protein modification > glycosylation > N-linked glycosylation > dolichol-phosphate-linked oligosaccharide precursor assembly > flippase (RFT1) (1):
MSTRG.25004

Protein modification > glycosylation > N-linked glycosylation > dolichol-phosphate-linked oligosaccharide precursor assembly > ALG13-ALG14 UDP-N-acetylglucosamine transferase heterodimer (1):
MSTRG.16212

Protein modification > glycosylation > N-linked glycosylation > dolichol-phosphate-linked oligosaccharide precursor assembly > beta-1,4-mannosyl-transferase (ALG1) (1):
- MSTRG.6706

Protein modification > glycosylation > N-linked glycosylation > dolichol-phosphate-linked oligosaccharide precursor assembly > alpha-1,3/1,6-mannosyltransferase (ALG2) (1):
MSTRG.11343

Protein modification > glycosylation > N-linked glycosylation > dolichol-phosphate-linked oligosaccharide precursor assembly > alpha-1,2-mannosyltransferase (ALG11) (1):
MSTRG.8940

Protein modification > glycosylation > N-linked glycosylation > dolichol-phosphate-linked oligosaccharide precursor assembly > alpha-1,6 mannosyltransferase (ALG12) (1):
- MSTRG.20674

Protein modification > glycosylation > N-linked glycosylation > dolichol-phosphate-linked oligosaccharide precursor assembly > alpha-1,3-mannosyltransferase (ALG3) (1):
- MSTRG.17414

Protein modification > glycosylation > N-linked glycosylation > dolichol-phosphate-linked oligosaccharide precursor assembly > alpha-1,2-mannosyltransferase (ALG9) (1):
MSTRG.12867

Protein modification > glycosylation > N-linked glycosylation > dolichol-phosphate-linked oligosaccharide precursor assembly > alpha-1,3-glucosyltransferase (ALG6) (1):
- MSTRG.23567
